NAD(+) biosynthesis in Sphingobium subterraneum

Class: Cofactor biosynthesis. Proteins placed by automatic annotation (unreviewed entries).

Sub-pathway: iminoaspartate from L-aspartate (oxidase route)
Step 1 of 1: L-aspartate oxidase (EC 1.4.3.16). Genes: FHS92_001363 (A0A841IYZ8)
  L-aspartate + O2 = iminosuccinate + H2O2 [RHEA:25876]

Sub-pathway: quinolinate from iminoaspartate
Step 1 of 1: quinolinate synthase (EC 2.5.1.72). Genes: nadA (FHS92_002294, A0A841J001)
  iminosuccinate + dihydroxyacetone phosphate = quinolinate + phosphate + 2 H2O + H(+) [RHEA:25888]

Sub-pathway: nicotinate D-ribonucleotide from quinolinate
Step 1 of 1: nicotinate-nucleotide diphosphorylase (carboxylating) (EC 2.4.2.19). Genes: FHS92_002292 (A0A841J130), FHS92_003278 (A0A841J3Z1), FHS92_003444 (A0A841J4N6), FHS92_003450 (A0A841J808), FHS92_003597 (A0A841JCJ8)
  nicotinate beta-D-ribonucleotide + CO2 + diphosphate = quinolinate + 5-phospho-alpha-D-ribose 1-diphosphate + 2 H(+) [RHEA:12733]

Sub-pathway: deamido-NAD(+) from nicotinate D-ribonucleotide
Step 1 of 1: nicotinate-nucleotide adenylyltransferase (EC 2.7.7.18). Genes: nadD (FHS92_002523, A0A841J278)
  nicotinate beta-D-ribonucleotide + ATP + H(+) = deamido-NAD(+) + diphosphate [RHEA:22860]

Sub-pathway: NAD(+) from deamido-NAD(+) (L-Gln route)
Step 1 of 1: NAD(+) synthase (glutamine-hydrolyzing) (EC 6.3.5.1). Genes: nadE (FHS92_001799, A0A841J0D6)
  deamido-NAD(+) + L-glutamine + ATP + H2O = L-glutamate + AMP + diphosphate + NAD(+) + H(+) [RHEA:24384]
